Purine metabolism - Sporosarcina sp. P33
KEGG pathway spor00230
Organism: Sporosarcina sp. P33 (Prokaryotes > Bacteria > Bacilli > Sporosarcina)
Genes are placed on KEGG's reference pathway by orthology. The organism may not use every step.
Class: Metabolism > Nucleotide metabolism

[Guanine ribonucleotide biosynthesis, IMP => GDP,GTP (module M00050, complete in this genome)]
1. IMP => Xanthosine 5'-phosphate. IMP + NAD+ + H2O <=> Xanthosine 5'-phosphate + NADH + H+ (R01130, EC 1.1.1.205). Catalysed by IMP dehydrogenase: SporoP33_09295.
2. Xanthosine 5'-phosphate => GMP. ATP + Xanthosine 5'-phosphate + Ammonia <=> AMP + Diphosphate + GMP (R01230, EC 6.3.5.2). Catalysed by GMP synthase (glutamine-hydrolysing): SporoP33_06075. Alternatively: ATP + Xanthosine 5'-phosphate + L-Glutamine + H2O <=> AMP + Diphosphate + GMP + L-Glutamate (R01231, EC 6.3.5.2). Catalysed by GMP synthase (glutamine-hydrolysing): SporoP33_06075.
3. GMP <=> GDP. ATP + GMP <=> ADP + GDP (R00332, EC 2.7.4.8). Catalysed by guanylate kinase: SporoP33_14015.
4. GDP <=> GTP. ATP + GDP <=> ADP + GTP (R00330, EC 2.7.4.6). Catalysed by nucleoside-diphosphate kinase: SporoP33_15120.

[Deoxyribonucleotide biosynthesis, ADP/GDP/CDP/UDP => dATP/dGTP/dCTP/dUTP (module M00053, complete in this genome)]
1. ADP => dADP. dADP + Thioredoxin disulfide + H2O <=> Thioredoxin + ADP (R02017, EC 1.17.4.1). Catalysed by ribonucleoside-diphosphate reductase alpha chain: SporoP33_00280, SporoP33_08430, SporoP33_10880; ribonucleoside-diphosphate reductase beta chain: SporoP33_10890.
2. dADP <=> dATP. ATP + dADP <=> ADP + dATP (R01137, EC 2.7.4.6). Catalysed by nucleoside-diphosphate kinase: SporoP33_15120.
3. New starting compound: GDP => dGDP. dGDP + Thioredoxin disulfide + H2O <=> GDP + Thioredoxin (R02019, EC 1.17.4.1). Catalysed by ribonucleoside-diphosphate reductase alpha chain: SporoP33_00280, SporoP33_08430, SporoP33_10880; ribonucleoside-diphosphate reductase beta chain: SporoP33_10890.
4. dGDP <=> dGTP. ATP + dGDP <=> ADP + dGTP (R01857, EC 2.7.4.6). Catalysed by nucleoside-diphosphate kinase: SporoP33_15120.
5. New starting compound: CDP => dCDP. dCDP + Thioredoxin disulfide + H2O <=> Thioredoxin + CDP (R02024, EC 1.17.4.1). Catalysed by ribonucleoside-diphosphate reductase alpha chain: SporoP33_00280, SporoP33_08430, SporoP33_10880; ribonucleoside-diphosphate reductase beta chain: SporoP33_10890.
6. dCDP => dCTP. ATP + dCDP <=> ADP + dCTP (R02326, EC 2.7.4.6). Catalysed by nucleoside-diphosphate kinase: SporoP33_15120.
7. New starting compound: UDP => dUDP. dUDP + Thioredoxin disulfide + H2O <=> Thioredoxin + UDP (R02018, EC 1.17.4.1). Catalysed by ribonucleoside-diphosphate reductase alpha chain: SporoP33_00280, SporoP33_08430, SporoP33_10880; ribonucleoside-diphosphate reductase beta chain: SporoP33_10890.
8. dUDP => dUTP. ATP + dUDP <=> ADP + dUTP (R02331, EC 2.7.4.6). Catalysed by nucleoside-diphosphate kinase: SporoP33_15120.

[De novo purine biosynthesis, PRPP + glutamine => IMP (module M00048, partly present)]
1. 5-Phospho-alpha-D-ribose 1-diphosphate + L-Glutamine => 5-Phosphoribosylamine. 5-Phosphoribosylamine + Diphosphate + L-Glutamate <=> L-Glutamine + 5-Phospho-alpha-D-ribose 1-diphosphate + H2O (R01072, EC 2.4.2.14). Catalysed by amidophosphoribosyltransferase: SporoP33_06015.
2. 5-Phosphoribosylamine => 5'-Phosphoribosylglycinamide. ATP + 5-Phosphoribosylamine + Glycine <=> ADP + Orthophosphate + 5'-Phosphoribosylglycinamide (R04144, EC 6.3.4.13). Catalysed by phosphoribosylamine---glycine ligase: SporoP33_05995.
3. 5'-Phosphoribosylglycinamide => 5'-Phosphoribosyl-N-formylglycinamide. 10-Formyltetrahydrofolate + 5'-Phosphoribosylglycinamide <=> Tetrahydrofolate + 5'-Phosphoribosyl-N-formylglycinamide (R04325, EC 2.1.2.2). Catalysed by phosphoribosylglycinamide formyltransferase 1: SporoP33_06005.
4. 5'-Phosphoribosyl-N-formylglycinamide => 2-(Formamido)-N1-(5'-phosphoribosyl)acetamidine. ATP + 5'-Phosphoribosyl-N-formylglycinamide + L-Glutamine + H2O <=> ADP + Orthophosphate + 2-(Formamido)-N1-(5'-phosphoribosyl)acetamidine + L-Glutamate (R04463, EC 6.3.5.3). Catalysed by phosphoribosylformylglycinamidine synthase subunit PurS: SporoP33_06030; phosphoribosylformylglycinamidine synthase subunit PurQ / glutaminase: SporoP33_06025; phosphoribosylformylglycinamidine synthase subunit PurL: SporoP33_06020.
5. 2-(Formamido)-N1-(5'-phosphoribosyl)acetamidine => Aminoimidazole ribotide. ATP + 2-(Formamido)-N1-(5'-phosphoribosyl)acetamidine <=> ADP + Orthophosphate + Aminoimidazole ribotide (R04208, EC 6.3.3.1). Catalysed by phosphoribosylformylglycinamidine cyclo-ligase: SporoP33_06010.
6. Aminoimidazole ribotide => 5-Carboxyamino-1-(5-phospho-D-ribosyl)imidazole. ATP + Aminoimidazole ribotide + HCO3- <=> ADP + Orthophosphate + 5-Carboxyamino-1-(5-phospho-D-ribosyl)imidazole (R07404, EC 6.3.4.18). Catalysed by 5-(carboxyamino)imidazole ribonucleotide synthase: SporoP33_06035.
7. 5-Carboxyamino-1-(5-phospho-D-ribosyl)imidazole <=> 1-(5-Phospho-D-ribosyl)-5-amino-4-imidazolecarboxylate (R07405, EC 5.4.99.18). Catalysed by 5-(carboxyamino)imidazole ribonucleotide mutase: SporoP33_06040.
8. 1-(5-Phospho-D-ribosyl)-5-amino-4-imidazolecarboxylate <=> 1-(5'-Phosphoribosyl)-5-amino-4-(N-succinocarboxamide)-imidazole. ATP + 1-(5-Phospho-D-ribosyl)-5-amino-4-imidazolecarboxylate + L-Aspartate <=> ADP + Orthophosphate + 1-(5'-Phosphoribosyl)-5-amino-4-(N-succinocarboxamide)-imidazole (R04591, EC 6.3.2.6). Catalysed by phosphoribosylaminoimidazole-succinocarboxamide synthase: SporoP33_10405.
9. 1-(5'-Phosphoribosyl)-5-amino-4-(N-succinocarboxamide)-imidazole <=> 1-(5'-Phosphoribosyl)-5-amino-4-imidazolecarboxamide. Reaction R04559. No gene is listed for this step.
10. 1-(5'-Phosphoribosyl)-5-amino-4-imidazolecarboxamide => 1-(5'-Phosphoribosyl)-5-formamido-4-imidazolecarboxamide. 10-Formyltetrahydrofolate + 1-(5'-Phosphoribosyl)-5-amino-4-imidazolecarboxamide <=> Tetrahydrofolate + 1-(5'-Phosphoribosyl)-5-formamido-4-imidazolecarboxamide (R04560, EC 2.1.2.3). Catalysed by phosphoribosylaminoimidazolecarboxamide formyltransferase / IMP cyclohydrolase: purH (SporoP33_06000).
11. 1-(5'-Phosphoribosyl)-5-formamido-4-imidazolecarboxamide <=> IMP. IMP + H2O <=> 1-(5'-Phosphoribosyl)-5-formamido-4-imidazolecarboxamide (R01127, EC 3.5.4.10). Catalysed by phosphoribosylaminoimidazolecarboxamide formyltransferase / IMP cyclohydrolase: purH.

[Adenine ribonucleotide biosynthesis, IMP => ADP,ATP (module M00049, partly present)]
1. IMP => N6-(1,2-Dicarboxyethyl)-AMP. Reaction R01135. No gene is listed for this step.
2. N6-(1,2-Dicarboxyethyl)-AMP => AMP. Reaction R01083. No gene is listed for this step.
3. AMP <=> ADP. ATP + AMP <=> 2 ADP (R00127, EC 2.7.4.3). Catalysed by adenylate kinase: SporoP33_07795.
4. ADP <=> ATP. ATP + NDP <=> ADP + Nucleoside triphosphate (R00331, EC 2.7.4.6). Catalysed by nucleoside-diphosphate kinase: SporoP33_15120.

[Guanine ribonucleotide degradation, GMP => Urate (module M00959, partly present)]
1. GMP => Guanosine. Reaction R01227. No gene is listed for this step.
2. Guanosine <=> Guanine. Guanosine + Orthophosphate <=> Guanine + alpha-D-Ribose 1-phosphate (R02147, EC 2.4.2.1). Catalysed by purine-nucleoside phosphorylase: SporoP33_00930; purine-nucleoside/S-methyl-5'-thioadenosine phosphorylase / adenosine deaminase: SporoP33_08805.
3. Guanine => Xanthine. Guanine + H2O <=> Xanthine + Ammonia (R01676, EC 3.5.4.3). Catalysed by guanine deaminase: SporoP33_07410.
4. Xanthine => Urate. Reaction R02103 or R02107. No gene is listed for this step.

[Further reactions]
- Adenosine => Inosine. Adenosine + H2O <=> Inosine + Ammonia (R01560, EC 3.5.4.4). Catalysed by purine-nucleoside/S-methyl-5'-thioadenosine phosphorylase / adenosine deaminase: SporoP33_08805.
- Inosine <=> Hypoxanthine. Inosine + Orthophosphate <=> Hypoxanthine + alpha-D-Ribose 1-phosphate (R01863, EC 2.4.2.1). Catalysed by purine-nucleoside phosphorylase: SporoP33_00930; purine-nucleoside/S-methyl-5'-thioadenosine phosphorylase / adenosine deaminase: SporoP33_08805.
- (S)-Allantoin <=> Allantoate. (S)-Allantoin + H2O <=> Allantoate (R02425, EC 3.5.2.5). Catalysed by allantoinase: SporoP33_12770.
- D-Ribose 5-phosphate => 5-Phospho-alpha-D-ribose 1-diphosphate. ATP + D-Ribose 5-phosphate <=> AMP + 5-Phospho-alpha-D-ribose 1-diphosphate (R01049, EC 2.7.6.1). Catalysed by ribose-phosphate pyrophosphokinase: SporoP33_09595.
- 1-(5'-Phosphoribosyl)-5-amino-4-imidazolecarboxamide <=> 5-Amino-4-imidazolecarboxyamide. 1-(5'-Phosphoribosyl)-5-amino-4-imidazolecarboxamide + Diphosphate <=> 5-Amino-4-imidazolecarboxyamide + 5-Phospho-alpha-D-ribose 1-diphosphate (R04378, EC 2.4.2.7). Catalysed by adenine phosphoribosyltransferase: SporoP33_01265.
- Adenine => Hypoxanthine. Adenine + H2O <=> Hypoxanthine + Ammonia (R01244, EC 3.5.4.2). Catalysed by adenine deaminase: SporoP33_05990.
- Hypoxanthine => IMP. IMP + Diphosphate <=> Hypoxanthine + 5-Phospho-alpha-D-ribose 1-diphosphate (R01132, EC 2.4.2.8). Catalysed by hypoxanthine phosphoribosyltransferase: SporoP33_09685.
- Adenine <=> Deoxyadenosine. Deoxyadenosine + Orthophosphate <=> Adenine + 2-Deoxy-D-ribose 1-phosphate (R02557, EC 2.4.2.1). Catalysed by purine-nucleoside phosphorylase: SporoP33_00930.
- Deoxyadenosine => dAMP. ATP + Deoxyadenosine <=> ADP + dAMP (R02089, EC 2.7.1.76). Catalysed by deoxyadenosine/deoxycytidine kinase: SporoP33_09330.
- dAMP <=> dADP. ATP + dAMP <=> ADP + dADP (R01547, EC 2.7.4.3). Catalysed by adenylate kinase: SporoP33_07795.
- Deoxyinosine <=> Hypoxanthine. Deoxyinosine + Orthophosphate <=> Hypoxanthine + 2-Deoxy-D-ribose 1-phosphate (R02748, EC 2.4.2.1). Catalysed by purine-nucleoside phosphorylase: SporoP33_00930.
- AMP <=> Adenine. AMP + Diphosphate <=> Adenine + 5-Phospho-alpha-D-ribose 1-diphosphate (R00190, EC 2.4.2.7). Catalysed by adenine phosphoribosyltransferase: SporoP33_01265.
- Adenosine <=> Adenine. Adenosine + Orthophosphate <=> Adenine + alpha-D-Ribose 1-phosphate (R01561, EC 2.4.2.1). Catalysed by purine-nucleoside phosphorylase: SporoP33_00930; purine-nucleoside/S-methyl-5'-thioadenosine phosphorylase / adenosine deaminase: SporoP33_08805.
- Xanthine => Xanthosine 5'-phosphate. Xanthosine 5'-phosphate + Diphosphate <=> Xanthine + 5-Phospho-alpha-D-ribose 1-diphosphate (R02142, EC 2.4.2.22, 2.4.2.8). Catalysed by hypoxanthine phosphoribosyltransferase: SporoP33_09685; xanthine phosphoribosyltransferase: SporoP33_14860.
- Xanthosine <=> Xanthine. Xanthosine + Orthophosphate <=> Xanthine + alpha-D-Ribose 1-phosphate (R02297, EC 2.4.2.1). Catalysed by purine-nucleoside phosphorylase: SporoP33_00930.
- Urea => HCO3- + Ammonia. Urea + 2 H2O <=> HCO3- + 2 Ammonia (R13420, EC 3.5.1.5). Catalysed by urease subunit alpha: ureC (SporoP33_07630); urease subunit beta: SporoP33_07635; urease subunit gamma: SporoP33_07640.
- P1,P4-Bis(5'-adenosyl)tetraphosphate => ADP. P1,P4-Bis(5'-adenosyl)tetraphosphate + H2O <=> 2 ADP (R00125, EC 3.6.1.41). Catalysed by bis(5'-nucleosyl)-tetraphosphatase (symmetrical): SporoP33_15555.
- GMP => IMP. IMP + Ammonia + NADP+ <=> GMP + NADPH + H+ (R01134, EC 1.7.1.7). Catalysed by GMP reductase: SporoP33_08415.
- Guanine => GMP. GMP + Diphosphate <=> Guanine + 5-Phospho-alpha-D-ribose 1-diphosphate (R01229, EC 2.4.2.22, 2.4.2.8). Catalysed by hypoxanthine phosphoribosyltransferase: SporoP33_09685; xanthine phosphoribosyltransferase: SporoP33_14860.
- dGTP => dGMP. dGTP + H2O <=> dGMP + Diphosphate (R01855, EC 3.6.1.-). Catalysed by XTP/dITP diphosphohydrolase: SporoP33_01860.
- Deoxyguanosine <=> dGMP. ATP + Deoxyguanosine <=> ADP + dGMP (R01967, EC 2.7.1.113). Catalysed by deoxyguanosine kinase: SporoP33_09325.
- dGMP <=> dGDP. ATP + dGMP <=> ADP + dGDP (R02090, EC 2.7.4.8). Catalysed by guanylate kinase: SporoP33_14015.
- dZMP => dZDP. dZMP + ATP <=> dZDP + ADP (R12852, EC 2.7.4.8). Catalysed by guanylate kinase: SporoP33_14015.
- dZDP => dZTP. dZDP + ATP <=> dZTP + ADP (R12853, EC 2.7.4.6). Catalysed by nucleoside-diphosphate kinase: SporoP33_15120.
- Deoxyguanosine <=> Guanine. Deoxyguanosine + Orthophosphate <=> Guanine + 2-Deoxy-D-ribose 1-phosphate (R01969, EC 2.4.2.1). Catalysed by purine-nucleoside phosphorylase: SporoP33_00930.
- GTP => Guanosine 3'-diphosphate 5'-triphosphate. ATP + GTP <=> AMP + Guanosine 3'-diphosphate 5'-triphosphate (R00429, EC 2.7.6.5). Catalysed by GTP diphosphokinase / guanosine-3',5'-bis(diphosphate) 3'-diphosphatase: SporoP33_01260.
- Guanosine 3',5'-bis(diphosphate) <=> GDP. Guanosine 3',5'-bis(diphosphate) + H2O <=> GDP + Diphosphate (R00336, EC 3.1.7.2). Catalysed by GTP diphosphokinase / guanosine-3',5'-bis(diphosphate) 3'-diphosphatase: SporoP33_01260.
- ITP => IDP. ITP + H2O <=> IDP + Orthophosphate (R00719, EC 3.6.1.73). Catalysed by inosine/xanthosine triphosphatase: SporoP33_02530.
- IDP <=> ITP. ATP + IDP <=> ADP + ITP (R00722, EC 2.7.4.6). Catalysed by nucleoside-diphosphate kinase: SporoP33_15120.
- ITP => IMP. ITP + H2O <=> IMP + Diphosphate (R00720, EC 3.6.1.66). Catalysed by XTP/dITP diphosphohydrolase: SporoP33_01860.
- ADP-ribose => D-Ribose 5-phosphate. ADP-ribose + H2O <=> AMP + D-Ribose 5-phosphate (R01054, EC 3.6.1.13, 3.6.1.-). Catalysed by ADP-ribose diphosphatase: SporoP33_14875.
- alpha-D-Ribose 1-phosphate <=> D-Ribose 5-phosphate (R01057, EC 5.4.2.7). Catalysed by phosphopentomutase: SporoP33_14895.
- XTP => Xanthosine 5'-phosphate. XTP + H2O <=> Xanthosine 5'-phosphate + Diphosphate (R02720, EC 3.6.1.66). Catalysed by XTP/dITP diphosphohydrolase: SporoP33_01860.
- dIDP <=> dITP. ATP + dIDP <=> ADP + dITP (R03530, EC 2.7.4.6). Catalysed by nucleoside-diphosphate kinase: SporoP33_15120.
- dITP => 2'-Deoxyinosine 5'-phosphate. dITP + H2O <=> 2'-Deoxyinosine 5'-phosphate + Diphosphate (R03531, EC 3.6.1.66). Catalysed by XTP/dITP diphosphohydrolase: SporoP33_01860.
- 2',3'-Cyclic AMP => 3'-AMP. 2',3'-Cyclic AMP + H2O <=> 3'-AMP (R03537, EC 3.1.4.16). Catalysed by 2',3'-cyclic-nucleotide 2'-phosphodiesterase: SporoP33_14620.
- 2',3'-Cyclic GMP => Guanosine 3'-phosphate. 2',3'-Cyclic GMP + H2O <=> Guanosine 3'-phosphate (R05135, EC 3.1.4.16). Catalysed by 2',3'-cyclic-nucleotide 2'-phosphodiesterase: SporoP33_14620.
- Sulfate => Adenylyl sulfate. ATP + Sulfate <=> Diphosphate + Adenylyl sulfate (R00529, EC 2.7.7.4). Catalysed by sulfate adenylyltransferase: sat (SporoP33_05425).
- Adenylyl sulfate => 3'-Phosphoadenylyl sulfate. ATP + Adenylyl sulfate <=> ADP + 3'-Phosphoadenylyl sulfate (R00509, EC 2.7.1.25). Catalysed by adenylylsulfate kinase: SporoP33_05430.

[Modules complete in this genome]
- Guanine ribonucleotide biosynthesis, IMP => GDP,GTP (M00050)
- Deoxyribonucleotide biosynthesis, ADP/GDP/CDP/UDP => dATP/dGTP/dCTP/dUTP (M00053)
- PRPP biosynthesis, ribose-5P => PRPP (M00005)
